S-adenosyl-L-methionine cycle

Organism: Ostreococcus lucimarinus
Source: Plant Reactome R-OLU-1119501; GO: L-methionine cycle (GO:0033353)

Inferred computationally, by protein orthology, from the curated rice pathway; names of forms and residue numbers follow that pathway's proteins.

Parent pathway: Amino acid metabolism

Steps (the source gives no order):

1. Adenosylhomocysteinase
Inputs: AdoHcy + H2O
Outputs: LHCYS + Ade-Rib
Location: cytosol
Catalysed by: OSTLU_34856, adenosylhomocysteinase activity (EC 3.13.2.1)
Where:
  AdoHcy = S-adenosyl-L-homocysteine zwitterion
  LHCYS = L-homocysteine
  Ade-Rib = adenosine

2. Methionine adenosyltransferase
Inputs: L-Met + ATP + H2O
Outputs: AdoMet + Pi + PPi
Location: cytosol
Catalysed by: Homologues of S-adenosylmethionine synthetase (LOC_OS05G04510.1), methionine adenosyltransferase activity (EC 2.5.1.6)
Where:
  L-Met = L-methionine zwitterion
  AdoMet = S-adenosyl-L-methionine zwitterion
  Homologues of S-adenosylmethionine synthetase (LOC_OS05G04510.1) = any of OSTLU_27381, OSTLU_47517

Participating genes (3): OSTLU_27381, OSTLU_34856, OSTLU_47517